Glycolysis / Gluconeogenesis in Nocardiopsis lucentensis DSM 44048
Subsystem of EMBL GEMs Nocardiopsis lucentensis DSM 44048, a genome-scale metabolic model of Nocardiopsis lucentensis DSM 44048. It holds 17 reactions and 27 genes.
The model file names no subsystems; reactions are grouped by the subsystem or pathway that their identifiers have in BiGG, VMH, KEGG or MetaCyc, so a group may be only a fragment of its pathway.

reaction | equation | compartment | EC | gene rule | PMID
ALCD2y: Alcohol dehydrogenase (ethanol, NADP) | Ethanol + NADP+ <=> Acetaldehyde + H+ + NADPH | cytosol | 1.1.1.1, 1.1.1.184, 1.1.1.2 | WP_017598379.1 or WP_026127806.1 | -
ENO: Enolase | D-Glycerate 2-phosphate <=> H2O + Phosphoenolpyruvate | cytosol | 4.2.1.11 | WP_026127506.1 | -
PYK: Pyruvate kinase | ADP + H+ + Phosphoenolpyruvate => ATP + Pyruvate | cytosol | 2.7.1.40 | WP_017597185.1 or WP_017598398.1 | -
PPS: Phosphoenolpyruvate synthase | ATP + H2O + Pyruvate => AMP + 2 H+ + Phosphoenolpyruvate + Phosphate | cytosol | 2.7.9.2 | WP_017599280.1 or WP_017600091.1 | -
G6PI3: Glucose 6 phosphate isomerase | Beta D glucose 6 phosphate <=> D-Fructose 6-phosphate | cytosol | 5.3.1.9 | - | -
PFK: Phosphofructokinase | ATP + D-Fructose 6-phosphate => ADP + D-Fructose 1,6-bisphosphate + H+ | cytosol | 2.7.1.11 | WP_017599288.1 and WP_017600009.1 | -
FBA: Fructose-bisphosphate aldolase | D-Fructose 1,6-bisphosphate <=> Dihydroxyacetone phosphate + Glyceraldehyde 3-phosphate | cytosol | 4.1.2.13 | WP_017599149.1 or WP_017600514.1 | -
TPI: Triose-phosphate isomerase | Dihydroxyacetone phosphate <=> Glyceraldehyde 3-phosphate | cytosol | 5.3.1.1 | WP_017598466.1 | -
GAPD: Glyceraldehyde-3-phosphate dehydrogenase | Glyceraldehyde 3-phosphate + NAD+ + Phosphate <=> 3-Phospho-D-glyceroyl phosphate + H+ + NADH | cytosol | 1.2.1.59 | WP_017598467.1 | -
FBP: Fructose-bisphosphatase | D-Fructose 1,6-bisphosphate + H2O => D-Fructose 6-phosphate + Phosphate | cytosol | 3.1.3.11 | WP_017596874.1 or WP_017598090.1 | -
PGI: Glucose-6-phosphate isomerase | D-Glucose 6-phosphate <=> D-Fructose 6-phosphate | cytosol | 5.3.1.9 | WP_017599916.1 | -
GCCc: Glycine-cleavage complex | NAD+ + Dihydrolipolprotein => H+ + NADH + Lipoylprotein | cytosol | 1.8.1.4 | WP_017597055.1 and WP_017598896.1 | -
HEX1: Hexokinase (D-glucose:ATP) | ATP + D-Glucose => ADP + D-Glucose 6-phosphate + H+ | cytosol | 2.7.1.2 | WP_017598568.1 or WP_017600017.1 | -
PEPCK_re: PEPCK re | GTP + Oxaloacetate => CO2 + GDP + Phosphoenolpyruvate | cytosol | 4.1.1.32 | WP_026128198.1 | -
PGM: Phosphoglycerate mutase | D-Glycerate 2-phosphate <=> 3-Phospho-D-glycerate | cytosol | 5.4.2.12 | WP_017598352.1 or WP_017600632.1 or WP_017602258.1 or WP_040688571.1 or WP_083924015.1 | -
GLBRAN2: 1,4-alpha-glucan branching enzyme (glycogen -> bglycogen) | Glycogen => Branching glycogen | cytosol | 2.4.1.18 | - | -
GLDBRAN2: Glycogen debranching enzyme (bglycogen -> glycogen) | Branching glycogen => Glycogen | cytosol | 2.4.1.18 | WP_017598276.1 | -

Genes: WP_017598379.1, WP_026127806.1, WP_026127506.1, WP_017599149.1, WP_017600514.1, WP_017596874.1, WP_017598090.1, WP_017598467.1, WP_017597055.1, WP_017598896.1, WP_017598276.1, WP_017598568.1, WP_017600017.1, WP_026128198.1, WP_017599288.1, WP_017600009.1, WP_017599916.1, WP_017598352.1, WP_017600632.1, WP_017602258.1, WP_040688571.1, WP_083924015.1, WP_017599280.1, WP_017600091.1, WP_017597185.1, WP_017598398.1, WP_017598466.1